AMP biosynthesis via salvage pathway in Treponema primitia ZAS-2

Class: Purine metabolism. Proteins placed by automatic annotation (unreviewed entries).

Sub-pathway: AMP from ADP
Step 1 of 1: adenylate kinase (EC 2.7.4.3). Genes: adk (TREPR_0854, F5YIP2)
  AMP + ATP = 2 ADP [RHEA:12973]

Sub-pathway: AMP from adenine
Step 1 of 1: adenine phosphoribosyltransferase (EC 2.4.2.7). Genes: apt (TREPR_3432, F5YJI5)
  AMP + diphosphate = 5-phospho-alpha-D-ribose 1-diphosphate + adenine [RHEA:16609]
